AGORA2 Pseudoflavonifractor capillosus ERR1022447: Lysine metabolism
Organism: Pseudoflavonifractor capillosus ERR1022447
8 reactions and 6 genes.
Reactions are grouped by the subsystem they have in other AGORA2 strains.

reaction | equation | compartment | EC | gene rule | PMID
N-acetyl-L,L-diaminopimelate deacetylase | H2O + N6-Acetyl-LL-2,6-diaminoheptanedioate ⇌ LL-2,6-Diaminoheptanedioate + Acetate | cytoplasm | 3.5.1.47 | ERR1022447.contigs.RAST.CDS.2222 | -
L,L-diaminopimelate aminotransferase | LL-2,6-Diaminoheptanedioate + 2-Oxoglutarate ⇌ L-glutamate + H2O + H+ + 2,3,4,5-Tetrahydrodipicolinate | cytoplasm | 2.6.1.83 | ERR1022447.contigs.RAST.CDS.2569 | -
diaminopimelate epimerase | LL-2,6-Diaminoheptanedioate ⇌ meso-2,6-Diaminoheptanedioate | cytoplasm | 5.1.1.7 | ERR1022447.contigs.RAST.CDS.2570 | -
diaminopimelate decarboxylase | meso-2,6-Diaminoheptanedioate + H+ → CO2 + L-lysine | cytoplasm | 4.1.1.20 | ERR1022447.contigs.RAST.CDS.1711 | -
lysine decarboxylase | H+ + L-lysine → 1,5-Diaminopentane + CO2 | cytoplasm | 4.1.1.18 | ERR1022447.contigs.RAST.CDS.1559 or ERR1022447.contigs.RAST.CDS.2827 | -
dihydrodipicolinate synthase | L-Aspartate 4-semialdehyde + Pyruvate → 2,3-Dihydrodipicolinate + 2 H2O + H+ | cytoplasm | 4.3.3.7 | - | -
dihydrodipicolinate reductase (NADPH) | 2,3-Dihydrodipicolinate + H+ + NADPH → NADP+ + 2,3,4,5-Tetrahydrodipicolinate | cytoplasm | 1.3.1.26 | - | -
L-2-Amino-6-oxopimelate conversion to 2,3,4,5-Tetrahydrodipicolinate (spontaneous) | L-2-Amino-6-oxopimelate → H2O + H+ + 2,3,4,5-Tetrahydrodipicolinate | cytoplasm | - | - | -

Genes: ERR1022447.contigs.RAST.CDS.2569, ERR1022447.contigs.RAST.CDS.2222, ERR1022447.contigs.RAST.CDS.1711, ERR1022447.contigs.RAST.CDS.2570, ERR1022447.contigs.RAST.CDS.1559, ERR1022447.contigs.RAST.CDS.2827